Pathway: Purine metabolism - Borrelia lusitaniae
KEGG pathway blus00230
Organism: Borrelia lusitaniae (Prokaryotes > Bacteria > Spirochaetota > Borreliella)
Derived from the reference map by orthology, which does not show that the pathway is active here.
Class: Metabolism > Nucleotide metabolism

Guanine ribonucleotide biosynthesis, IMP => GDP,GTP (module M00050, partly present)
Step 1: IMP => Xanthosine 5'-phosphate. IMP + NAD+ + H2O <=> Xanthosine 5'-phosphate + NADH + H+ (R01130, EC 1.1.1.205). Catalysed by IMP dehydrogenase: QIA24_00090.
Step 2: Xanthosine 5'-phosphate => GMP. ATP + Xanthosine 5'-phosphate + Ammonia <=> AMP + Diphosphate + GMP (R01230, EC 6.3.5.2). Catalysed by GMP synthase (glutamine-hydrolysing): guaA (QIA24_00095). Alternatively: ATP + Xanthosine 5'-phosphate + L-Glutamine + H2O <=> AMP + Diphosphate + GMP + L-Glutamate (R01231, EC 6.3.5.2). Catalysed by GMP synthase (glutamine-hydrolysing): guaA.
Step 3: GMP <=> GDP. Reaction R00332. No gene is listed for this step.
Step 4: GDP <=> GTP. ATP + GDP <=> ADP + GTP (R00330, EC 2.7.4.6). Catalysed by nucleoside-diphosphate kinase: QIA24_03025.

Adenine ribonucleotide biosynthesis, IMP => ADP,ATP (module M00049, partly present)
Step 1: IMP => N6-(1,2-Dicarboxyethyl)-AMP. Reaction R01135. No gene is listed for this step.
Step 2: N6-(1,2-Dicarboxyethyl)-AMP => AMP. Reaction R01083. No gene is listed for this step.
Step 3: AMP <=> ADP. ATP + AMP <=> 2 ADP (R00127, EC 2.7.4.3). Catalysed by adenylate kinase: QIA24_02750.
Step 4: ADP <=> ATP. ATP + NDP <=> ADP + Nucleoside triphosphate (R00331, EC 2.7.4.6). Catalysed by nucleoside-diphosphate kinase: QIA24_03025.

Further reactions
* Adenosine => Inosine. Adenosine + H2O <=> Inosine + Ammonia (R01560, EC 3.5.4.4). Catalysed by purine-nucleoside/S-methyl-5'-thioadenosine phosphorylase / adenosine deaminase: pgeF (QIA24_03045).
* Inosine <=> Hypoxanthine. Inosine + Orthophosphate <=> Hypoxanthine + alpha-D-Ribose 1-phosphate (R01863, EC 2.4.2.1). Catalysed by purine-nucleoside/S-methyl-5'-thioadenosine phosphorylase / adenosine deaminase: pgeF.
* Guanosine <=> Guanine. Guanosine + Orthophosphate <=> Guanine + alpha-D-Ribose 1-phosphate (R02147, EC 2.4.2.1). Catalysed by purine-nucleoside/S-methyl-5'-thioadenosine phosphorylase / adenosine deaminase: pgeF.
* D-Ribose 5-phosphate => 5-Phospho-alpha-D-ribose 1-diphosphate. ATP + D-Ribose 5-phosphate <=> AMP + 5-Phospho-alpha-D-ribose 1-diphosphate (R01049, EC 2.7.6.1). Catalysed by ribose-phosphate pyrophosphokinase: QIA24_03410.
* 1-(5'-Phosphoribosyl)-5-amino-4-imidazolecarboxamide <=> 5-Amino-4-imidazolecarboxyamide. 1-(5'-Phosphoribosyl)-5-amino-4-imidazolecarboxamide + Diphosphate <=> 5-Amino-4-imidazolecarboxyamide + 5-Phospho-alpha-D-ribose 1-diphosphate (R04378, EC 2.4.2.7). Catalysed by adenine phosphoribosyltransferase: QIA24_04630.
* dAMP <=> dADP. ATP + dAMP <=> ADP + dADP (R01547, EC 2.7.4.3). Catalysed by adenylate kinase: QIA24_02750.
* dADP <=> dATP. ATP + dADP <=> ADP + dATP (R01137, EC 2.7.4.6). Catalysed by nucleoside-diphosphate kinase: QIA24_03025.
* AMP <=> Adenine. AMP + Diphosphate <=> Adenine + 5-Phospho-alpha-D-ribose 1-diphosphate (R00190, EC 2.4.2.7). Catalysed by adenine phosphoribosyltransferase: QIA24_04630.
* Adenosine <=> Adenine. Adenosine + Orthophosphate <=> Adenine + alpha-D-Ribose 1-phosphate (R01561, EC 2.4.2.1). Catalysed by purine-nucleoside/S-methyl-5'-thioadenosine phosphorylase / adenosine deaminase: pgeF.
* ATP => 3',5'-Cyclic AMP. ATP <=> 3',5'-Cyclic AMP + Diphosphate (R00089, EC 4.6.1.1). Catalysed by adenylate cyclase, class 2: cyaB (QIA24_04350).
* dGDP <=> dGTP. ATP + dGDP <=> ADP + dGTP (R01857, EC 2.7.4.6). Catalysed by nucleoside-diphosphate kinase: QIA24_03025.
* dGTP => dGMP. dGTP + H2O <=> dGMP + Diphosphate (R01855, EC 3.6.1.-). Catalysed by XTP/dITP diphosphohydrolase: rdgB (QIA24_01925).
* dZDP => dZTP. dZDP + ATP <=> dZTP + ADP (R12853, EC 2.7.4.6). Catalysed by nucleoside-diphosphate kinase: QIA24_03025.
* GTP => Guanosine 3'-diphosphate 5'-triphosphate. ATP + GTP <=> AMP + Guanosine 3'-diphosphate 5'-triphosphate (R00429, EC 2.7.6.5). Catalysed by GTP diphosphokinase / guanosine-3',5'-bis(diphosphate) 3'-diphosphatase: spoT (QIA24_01665).
* Guanosine 3',5'-bis(diphosphate) <=> GDP. Guanosine 3',5'-bis(diphosphate) + H2O <=> GDP + Diphosphate (R00336, EC 3.1.7.2). Catalysed by GTP diphosphokinase / guanosine-3',5'-bis(diphosphate) 3'-diphosphatase: spoT.
* GTP => 3',5'-Cyclic GMP. GTP <=> 3',5'-Cyclic GMP + Diphosphate (R00434, EC 4.6.1.1). Catalysed by adenylate cyclase, class 2: cyaB.
* IDP <=> ITP. ATP + IDP <=> ADP + ITP (R00722, EC 2.7.4.6). Catalysed by nucleoside-diphosphate kinase: QIA24_03025.
* ITP => IMP. ITP + H2O <=> IMP + Diphosphate (R00720, EC 3.6.1.66). Catalysed by XTP/dITP diphosphohydrolase: rdgB.
* XTP => Xanthosine 5'-phosphate. XTP + H2O <=> Xanthosine 5'-phosphate + Diphosphate (R02720, EC 3.6.1.66). Catalysed by XTP/dITP diphosphohydrolase: rdgB.
* dIDP <=> dITP. ATP + dIDP <=> ADP + dITP (R03530, EC 2.7.4.6). Catalysed by nucleoside-diphosphate kinase: QIA24_03025.
* dITP => 2'-Deoxyinosine 5'-phosphate. dITP + H2O <=> 2'-Deoxyinosine 5'-phosphate + Diphosphate (R03531, EC 3.6.1.66). Catalysed by XTP/dITP diphosphohydrolase: rdgB.
* 2',3'-Cyclic AMP => 3'-AMP. 2',3'-Cyclic AMP + H2O <=> 3'-AMP (R03537, EC 3.1.4.16). Catalysed by 2',3'-cyclic-nucleotide 2'-phosphodiesterase: QIA24_03230.
* 2',3'-Cyclic GMP => Guanosine 3'-phosphate. 2',3'-Cyclic GMP + H2O <=> Guanosine 3'-phosphate (R05135, EC 3.1.4.16). Catalysed by 2',3'-cyclic-nucleotide 2'-phosphodiesterase: QIA24_03230.

Modules complete in this genome
* PRPP biosynthesis, ribose-5P => PRPP (M00005)
